One subsystem of AGORA2 Bacteroides xylanisolvens ERR1022297, a genome-scale metabolic model of Bacteroides xylanisolvens ERR1022297, version 2.01: 10 reactions and 13 genes.

1. acyl-carrier protein synthase, EC 2.7.8.7
   apoprotein + CoA → acyl carrier protein + H+ + adenosine 3,5-bismonophosphate(4-)  (cytosol)

2. 3-methyl-2-oxobutanoate hydroxymethyltransferase, EC 2.1.2.11
   3-methyl-2-oxobutanoate + H2O + 5,10-Methylenetetrahydrofolate → 2-Dehydropantoate + 5,6,7,8-Tetrahydrofolate  (cytosol)
   Genes: ERR1022297.contigs.RAST.CDS.5928

3. 2 dehydropantoate 2 reductase, EC 1.1.1.169
   2-Dehydropantoate + H+ + NADPH ⇌ NADP+ + (R)-Pantoate  (cytosol)
   Genes: ERR1022297.contigs.RAST.CDS.7225 or ERR1022297.contigs.RAST.CDS.3099

4. pantothenate synthase, EC 6.3.2.1
   beta-alanine + ATP + (R)-Pantoate → AMP + H+ + (R)-Pantothenate + Diphosphate  (cytosol)
   Genes: ERR1022297.contigs.RAST.CDS.7184 or ERR1022297.contigs.RAST.CDS.1747

5. Pantothenate Kinase, EC 2.7.1.33
   ATP + (R)-Pantothenate → D-4-Phosphopantothenate + ADP + H+  (cytosol)
   Genes: ERR1022297.contigs.RAST.CDS.6427 or ERR1022297.contigs.RAST.CDS.6945

6. Phosphopantothenate-Cysteine Ligase, EC 6.3.2.-, 6.3.2.5
   D-4-Phosphopantothenate + ATP + L-cysteine → N-((R)-4-Phosphopantothenoyl)-L-cysteine + AMP + H+ + Diphosphate  (cytosol)
   Genes: ERR1022297.contigs.RAST.CDS.1930 or ERR1022297.contigs.RAST.CDS.4716

7. Phosphopantothenoylcysteine Decarboxylase, EC 4.1.1.36
   N-((R)-4-Phosphopantothenoyl)-L-cysteine + H+ → CO2 + Pantetheine 4-phosphate  (cytosol)
   Genes: (ERR1022297.contigs.RAST.CDS.4716 or ERR1022297.contigs.RAST.CDS.1930) and (ERR1022297.contigs.RAST.CDS.4716 or ERR1022297.contigs.RAST.CDS.1930)

8. Phosphopantetheine Adenylyltransferase (Ec 2.7.7.3)
   ATP + H+ + Pantetheine 4-phosphate → Dephospho-CoA + Diphosphate  (cytosol)
   Genes: ERR1022297.contigs.RAST.CDS.3881 or ERR1022297.contigs.RAST.CDS.1350

9. Dephospho Coenzyme A Kinase, EC 2.7.1.24
   ATP + Dephospho-CoA → ADP + CoA + H+  (cytosol)
   Genes: ERR1022297.contigs.RAST.CDS.818 or ERR1022297.contigs.RAST.CDS.41

10. (R)-4-Phosphopantothenate:L-Cysteine Ligase Ec:6.3.2.5
   D-4-Phosphopantothenate + CTP + L-cysteine → N-((R)-4-Phosphopantothenoyl)-L-cysteine + CMP + H+ + Diphosphate  (cytosol)
   Genes: ERR1022297.contigs.RAST.CDS.1930 or ERR1022297.contigs.RAST.CDS.4716

Genes: ERR1022297.contigs.RAST.CDS.818, ERR1022297.contigs.RAST.CDS.41, ERR1022297.contigs.RAST.CDS.7225, ERR1022297.contigs.RAST.CDS.3099, ERR1022297.contigs.RAST.CDS.5928, ERR1022297.contigs.RAST.CDS.7184, ERR1022297.contigs.RAST.CDS.1747, ERR1022297.contigs.RAST.CDS.6427, ERR1022297.contigs.RAST.CDS.6945, ERR1022297.contigs.RAST.CDS.4716, ERR1022297.contigs.RAST.CDS.1930, ERR1022297.contigs.RAST.CDS.3881, ERR1022297.contigs.RAST.CDS.1350

Subsystem: CoA synthesis